STRADB: predicted functional interactions
Reactome functional interaction network. Organism: Homo sapiens.

- STRADB has a predicted functional interaction (classifier score) with TNIK (0.88).